# Protein homeostasis > proteolysis > cysteine-type peptidase activities > C15-class pyrrolidone-carboxylate peptidase

Organism: Acer truncatum
Source: MapMan bin assignment (PLAZA 5.0)

Genes assigned to this bin (3):
- Atru.chr11.2057
- Atru.chr12.1608
- Atru.chr12.1614

Identifier: 19.4.1.4
Parent bin: Protein homeostasis > proteolysis > cysteine-type peptidase activities
